FoF1-type ATP synthase in Candidatus Nitrosacidococcus tergens

Genome GCF_902810445.1 (Gammaproteobacteria); 8 of 12 orthologous groups present.

- AtpA, FoF1-type ATP synthase, alpha subunit (COG0056; EC 7.1.2.2): NSCAC_RS08695 (WP_197744402.1, 515 aa)
  ATP + H2O + 4 H(+)(in) = ADP + phosphate + 5 H(+)(out)
- AtpD, FoF1-type ATP synthase, beta subunit (COG0055; EC 7.1.2.2): NSCAC_RS08685 (WP_197744400.1, 458 aa)
  ATP + H2O + 4 H(+)(in) = ADP + phosphate + 5 H(+)(out)
- AtpG, FoF1-type ATP synthase, gamma subunit (COG0224; EC 7.1.2.2): NSCAC_RS08690 (WP_197744401.1, 288 aa)
  ATP + H2O + 4 H(+)(in) = ADP + phosphate + 5 H(+)(out)
- AtpH, FoF1-type ATP synthase, delta subunit (COG0712; EC 7.1.2.2): NSCAC_RS08700 (WP_197744403.1, 181 aa)
  ATP + H2O + 4 H(+)(in) = ADP + phosphate + 5 H(+)(out)
- AtpC, FoF1-type ATP synthase, epsilon subunit (COG0355; EC 7.1.2.2): NSCAC_RS08680 (WP_197744399.1, 140 aa)
  ATP + H2O + 4 H(+)(in) = ADP + phosphate + 5 H(+)(out)
- AtpB, FoF1-type ATP synthase, membrane subunit a (COG0356; EC 7.1.2.2): NSCAC_RS08715 (WP_197744406.1, 265 aa)
  ATP + H2O + 4 H(+)(in) = ADP + phosphate + 5 H(+)(out)
- AtpF, FoF1-type ATP synthase, membrane subunit b or b' (COG0711; EC 7.1.2.2): NSCAC_RS08705 (WP_197744404.1, 156 aa)
  ATP + H2O + 4 H(+)(in) = ADP + phosphate + 5 H(+)(out)
- AtpE, FoF1-type ATP synthase, membrane subunit c/Archaeal/vacuolar-type H+-ATPase, subunit K (COG0636; EC 7.1.2.2): NSCAC_RS08710 (WP_197744405.1, 94 aa)
  ATP + H2O + 4 H(+)(in) = ADP + phosphate + 5 H(+)(out)
Not found in this genome: AtpI (COG3312), AtpZ (COG5336), Atp1 (COG5756), AtpR (COG5757)
